Myo-inositol biosynthesis in Caenorhabditis brenneri

Class: Polyol metabolism. Proteins placed by automatic annotation (unreviewed entries).

Sub-pathway: myo-inositol from D-glucose 6-phosphate
Step 1 of 2: inositol-3-phosphate synthase (EC 5.5.1.4). Genes: CAEBREN_25043 (G0NT61), CAEBREN_13051 (G0PD47)
  D-glucose 6-phosphate = 1D-myo-inositol 3-phosphate [RHEA:10716]
Step 2 of 2: inositol-phosphate phosphatase (EC 3.1.3.25); D-galactose 1-phosphate phosphatase (EC 3.1.3.94). Genes: Cbn-ttx-7 (CAEBREN_18104, G0NKH6)
  a myo-inositol phosphate + H2O = myo-inositol + phosphate [RHEA:24056]
  alpha-D-galactose 1-phosphate + H2O = D-galactose + phosphate [RHEA:29315]
